SUCLA2: predicted functional interactions
Reactome functional interaction network. Organism: Homo sapiens.

- SUCLA2 has a predicted functional interaction (classifier score) with CS (0.94), DLST (0.91), FH (0.91), IDH3A (0.97), PDHA1 (0.97), PDHB (0.89), SDHA (0.94), SDHB (0.95), SUCLG2 (0.97).